EMBL GEMs Prevotella corporis DSM 18810 JCM 8529: Glutamate metabolism
Organism: Prevotella corporis DSM 18810 JCM 8529
3 reactions and 2 genes.
The model file names no subsystems; reactions are grouped by the subsystem or pathway that their identifiers have in BiGG, VMH, KEGG or MetaCyc, so a group may be only a fragment of its pathway.

1. Glutamate dehydrogenase  NAD, EC 1.4.1.4
   L-Glutamate + H2O + NAD+ => 2-Oxoglutarate + H+ + NADH + Ammonium  (cytosol)
   Genes: gdhA [WP_025877225_1]

2. Glutamate dehydrogenase (NADP), EC 1.4.1.4
   L-Glutamate + H2O + NADP+ <=> 2-Oxoglutarate + H+ + NADPH + Ammonium  (cytosol)
   Genes: gdhA [WP_025877225_1]

3. Glutaminase, EC 6.3.5.5
   L-Glutamine + H2O => L-Glutamate + Ammonium  (periplasm)
   Genes: H515_RS0106325 [WP_025876679_1]

Genes: gdhA, H515_RS0106325